Ubiquinone biosynthesis in Orientia tsutsugamushi Ikeda

Genome GCF_000010205.1 (Alphaproteobacteria); 7 of 9 orthologous groups present.

- UbiA, 4-hydroxybenzoate polyprenyltransferase (COG0382; EC 2.5.1.39): OTT_RS06745 (WP_231840732.1, 264 aa)
- UbiD, 3-polyprenyl-4-hydroxybenzoate decarboxylase catalytic subunit (COG0043; EC 4.1.1.98): OTT_RS07615 (WP_012462037.1, 497 aa)
- UbiX, 3-polyprenyl-4-hydroxybenzoate decarboxylase partner subunit (COG0163; EC 2.5.1.129): OTT_RS05270 (WP_012461642.1, 187 aa)
- UbiH, 2-polyprenyl-6-methoxyphenol hydroxylase (COG0654; EC 1.14.13.240): OTT_RS06535 (WP_012461856.1, 420 aa)
- AarF, Probable protein kinase of UbiI (COG0661): OTT_RS02990 (WP_012461264.1, 462 aa)
- UbiG, 2-polyprenyl-6-hydroxyphenol methylase (COG2227; EC 2.1.1.222): OTT_RS04485 (WP_012461511.1, 246 aa)
- COQ7, Demethoxyubiquinone hydroxylase (COG2941; EC 1.14.99.60): OTT_RS06490 (WP_012461848.1, 181 aa)
Not found in this genome: UbiC (COG3161), COQ4 (COG5031)
